Predicted complex GLRA2-MARCHF6
Organism: Homo sapiens
Complex Portal accession: CPX-23797

Components:
MARCHF6 (E3 ubiquitin-protein ligase MARCHF6, UniProt O60337)
GLRA2 (Glycine receptor subunit alpha-2, UniProt P23416)

hu.MAP: huMAP3_01933.1
Evidence: machine learning method evidence used in automatic assertion (ECO:0008004)